UMP biosynthesis via de novo pathway in Brachybacterium muris UCD-AY4

Class: Pyrimidine metabolism. Proteins placed by automatic annotation (unreviewed entries).

Sub-pathway: (S)-dihydroorotate from bicarbonate
Step 1 of 3: carbamoyl-phosphate synthase (glutamine-hydrolyzing) (EC 6.3.5.5); glutaminase (EC 3.5.1.2). Genes: carA (D641_0111310, A0A022KS37)
  hydrogencarbonate + L-glutamine + 2 ATP + H2O = carbamoyl phosphate + L-glutamate + 2 ADP + phosphate + 2 H(+) [RHEA:18633]
  L-glutamine + H2O = L-glutamate + NH4(+) [RHEA:15889]
Step 1 of 3: carbamoyl-phosphate synthase (glutamine-hydrolyzing) (EC 6.3.5.5); carbamoyl-phosphate synthase (ammonia) (EC 6.3.4.16). Genes: carB (D641_0111305, A0A022KRX6)
  hydrogencarbonate + L-glutamine + 2 ATP + H2O = carbamoyl phosphate + L-glutamate + 2 ADP + phosphate + 2 H(+) [RHEA:18633]
  hydrogencarbonate + NH4(+) + 2 ATP = carbamoyl phosphate + 2 ADP + phosphate + 2 H(+) [RHEA:18029]
Step 2 of 3: aspartate carbamoyltransferase (EC 2.1.3.2). Genes: pyrB (D641_0111325, A0A022KYX5)
  carbamoyl phosphate + L-aspartate = N-carbamoyl-L-aspartate + phosphate + H(+) [RHEA:20013]
Step 3 of 3: dihydroorotase (EC 3.5.2.3). Genes: pyrC (D641_0111320, A0A022KV79)
  (S)-dihydroorotate + H2O = N-carbamoyl-L-aspartate + H(+) [RHEA:24296]

Sub-pathway: orotate from (S)-dihydroorotate (quinone route)
Step 1 of 1: dihydroorotate dehydrogenase (quinone) (EC 1.3.5.2). Genes: pyrD (D641_0103940, A0A022KYW1)
  (S)-dihydroorotate + a quinone = orotate + a quinol [RHEA:30187]

Sub-pathway: UMP from orotate
Step 1 of 2: orotate phosphoribosyltransferase (EC 2.4.2.10). Genes: pyrE (D641_0108840, A0A022KXW8)
  orotidine 5'-phosphate + diphosphate = orotate + 5-phospho-alpha-D-ribose 1-diphosphate [RHEA:10380]
Step 2 of 2: orotidine-5'-phosphate decarboxylase (EC 4.1.1.23). Genes: pyrF (D641_0111300, A0A022KYX2)
  orotidine 5'-phosphate + H(+) = UMP + CO2 [RHEA:11596]
